Pathway: Virion - Human immunodeficiency virus - Syngnathoides biaculeatus (alligator pipefish)
KEGG pathway sbia03260
Organism: Syngnathoides biaculeatus (alligator pipefish) (Eukaryotes > Animals > Fishes > other Teleostei)
The steps and any description are KEGG's general ones. This genome's genes are matched to them by orthology.
Class: Genetic Information Processing > Information processing in viruses

Genes
* 133511434: C-X-C chemokine receptor type 4-like [K04189]
* 133512078: C-X-C chemokine receptor type 4-like [K04189]
* cd4-1 (133500402): T-cell surface glycoprotein CD4 [K06454]
